Fatty acid biosynthesis in Duganella radicis

Class: Lipid metabolism. Proteins placed by automatic annotation (unreviewed entries).

Member: enoyl-[acyl-carrier-protein] reductase (NADH) (EC 1.3.1.9). Genes: fabI (GM676_14190, A0A6L6PI04)
  a 2,3-saturated acyl-[ACP] + NAD(+) = a (2E)-enoyl-[ACP] + NADH + H(+) [RHEA:10240]
Member: beta-ketoacyl-[acyl-carrier-protein] synthase III (EC 2.3.1.180). Genes: fabH (GM676_09295, A0A6L6PHK7)
  malonyl-[ACP] + acetyl-CoA + H(+) = 3-oxobutanoyl-[ACP] + CO2 + CoA [RHEA:12080]
Member: 3-oxoacyl-[acyl-carrier-protein] reductase (EC 1.1.1.100). Genes: fabG (GM676_09285, A0A6L6PFM0)
  a (3R)-hydroxyacyl-[ACP] + NADP(+) = a 3-oxoacyl-[ACP] + NADPH + H(+) [RHEA:17397]
Member: beta-ketoacyl-[acyl-carrier-protein] synthase I (EC 2.3.1.41); beta-ketoacyl-[acyl-carrier-protein] synthase II (EC 2.3.1.179). Genes: fabF (GM676_09275, A0A6L6PGQ2)
  a fatty acyl-[ACP] + malonyl-[ACP] + H(+) = a 3-oxoacyl-[ACP] + holo-[ACP] + CO2 [RHEA:22836]
  (9Z)-hexadecenoyl-[ACP] + malonyl-[ACP] + H(+) = 3-oxo-(11Z)-octadecenoyl-[ACP] + holo-[ACP] + CO2 [RHEA:55040]
Other members. Genes: acpP (GM676_09280, A0A6L6PFI5), GM676_21175 (A0A6L6PM99)
